Organism: Spirodela polyrhiza
Source: SpirodelaCyc enzyme list, placed on PMN pathways by enzyme name (computationally predicted pathway/genome database)

Reactions in order:
1. oxaloacetate + L-glutamate <=> L-aspartate + 2-oxoglutarate (EC 2.6.1.1)
   enzyme: aspartate transaminase, encoded by SPIPO20G0028900, SPIPO18G0007900, SPIPO19G0006500, SPIPO28G0010000
2. L-aspartate + ATP => L-aspartyl-4-phosphate + ADP (EC 2.7.2.4)
   enzyme: aspartate kinase, encoded by SPIPO4G0062200, SPIPO26G0008900
3. L-aspartyl-4-phosphate + NADPH + H+ <=> L-aspartate 4-semialdehyde + phosphate + NADP+ (EC 1.2.1.11)
   enzyme: aspartate-semialdehyde dehydrogenase, encoded by SPIPO19G0024600
4. L-aspartate 4-semialdehyde + NAD(P)H + H+ => L-homoserine + NAD(P)+ (EC 1.1.1.3)
   enzyme: homoserine dehydrogenase, encoded by SPIPO3G0016500, SPIPO26G0008900
5. L-homoserine + ATP => H+ + O-phospho-L-homoserine + ADP (EC 2.7.1.39)
   enzyme: homoserine kinase, encoded by SPIPO16G0025500
6. O-phospho-L-homoserine + H2O => phosphate + L-threonine (EC 4.2.3.1)
   enzyme: threonine synthase, encoded by SPIPO1G0072100

Genes (10): SPIPO20G0028900, SPIPO18G0007900, SPIPO19G0006500, SPIPO28G0010000, SPIPO4G0062200, SPIPO26G0008900, SPIPO19G0024600, SPIPO3G0016500, SPIPO16G0025500, SPIPO1G0072100

This is the pathway superpathway of L-threonine biosynthesis

Identifier: THRESYN-PWY
Pathway class: L-threonine Biosynthesis
Sub-pathways: L-aspartate biosynthesis; L-threonine biosynthesis; L-homoserine biosynthesis
Evidence in the reference record: computational

Summary (from the reference record of this pathway):
In AraCyc: The gene(s) encoding for the enzymes involved in threonine biosynthesis in Arabidopsis thaliana and other plants have been cloned followed by subsequent enzyme purification and identification of their functions [PMID 009501134] [PMID 9636674] [PMID 10429206]. The computational assignments of enzymes and genes to the pathway remain to be validated. In the meantime, more information on curated enzymes from other species can be obtained by clicking on the unification link for this pathway in MetaCyc (see below).
